A KEGG organism pathway
Organism: Aromatoleum bremense (Prokaryotes > Bacteria > Betaproteobacteria > Aromatoleum)
Genes are placed on KEGG's reference pathway by orthology. The organism may not use every step.

Interactions and regulation (reference wiring, genes placed by orthology)
- Key: -> activation, -| inhibition, => induced expression, =| repressed expression, --- binding, -+- dissociation, ..> indirect effect, -/- lost interaction, ... state change.
- Nitrate/Nitrite is linked to narX1/narQ (relation type not given)
- narX1/narQ -> narL/narP/pbN1_22820 [narL] (phosphorylation)
- narL/narP/pbN1_22820 [narL] => ebdA/narG; narH; narJ; narI
- Potassium cation is linked to pbN1_39990 [envZ] (relation type not given)
- pbN1_39990 [envZ] -> pbN1_39980 [ompR] (phosphorylation)
- Copper is linked to pbN1_12920 [cusS] (relation type not given)
- pbN1_12920 [cusS] -> pbN1_12930 [cusR] (phosphorylation)
- pbN1_12930 [cusR] => pbN1_14120 [cusC]; pbN1_14130 [cusB]; cusA1
- L-Noradrenaline/L-Adrenaline -> pbN1_37740 [qseC]
- pbN1_37740 [qseC] -> pbN1_37750 [qseB] (phosphorylation)
- pbN1_37750 [qseB] => pbN1_08590 [fliC]; fliA; motA1/motA2; flhD; flhC
- Potassium cation -> pbN1_22570 [kdpD]
- pbN1_22570 [kdpD] -> pbN1_22560 [kdpE] (phosphorylation)
- glnD -> glnB2/glnB3
- glnB2/glnB3 -> ntrB
- ntrB -> ntrC (phosphorylation)
- Zinc cation/Lead is linked to pbN1_16930 [zraS]/pbN1_16960 [zraS] (relation type not given)
- pbN1_16930 [zraS]/pbN1_16960 [zraS] -> pbN1_16950 [zraR]/pbN1_22410 [zraR] (phosphorylation)
- Nitrogen is linked to ntrB and pbN1_17720 [ntrY] (relation type not given)
- pbN1_17720 [ntrY] -> pbN1_17710 [ntrX] (phosphorylation)
- pbN1_39600 [atoC] => pbN1_01670 [atoD]; pbN1_01660 [atoA]; thlA5 group (thlA5, fadA2, thlA6, thlA1, pbN1_04080 [ACAT], pbN1_22170 [ACAT], pbN1_41990 [ACAT])
- pbN1_23890 [pilS] -> the complex of pbN1_23900 [pilR] + rpoN1/rpoN2 (phosphorylation)
- the complex of pbN1_23900 [pilR] + rpoN1/rpoN2 => pilA1/pilA2
- L-Noradrenaline/L-Adrenaline is linked to pbN1_37740 [qseC] (relation type not given)
- pbN1_37740 [qseC] -> pbN1_09290 [glrK] (indirect effect)
- pbN1_09290 [glrK] -> the complex of pbN1_09310 [glrR] + rpoN1/rpoN2 (phosphorylation)
- Hydrogen is linked to pbN1_25870 [hupV] (relation type not given)
- the complex of pilJ + pilL + pilI -> pilG; pilH (phosphorylation)
- the complex of cheA + pbN1_18190 [aer] group (pbN1_18190 [aer], pbN1_02320 [mcp], pbN1_04830 [mcp], pbN1_06040 [mcp], pbN1_22250 [mcp], pbN1_23770 [mcp], pbN1_31980 [mcp], pbN1_34910 [mcp]) -> cheY; cheB/pbN1_14040 [cheBR]; pbN1_07730 [cheV]/pbN1_07740 [cheV] (phosphorylation)
- cheB/pbN1_14040 [cheBR] -| pbN1_18190 [aer] group (demethylation)
- cheR/pbN1_30460 [cheR]/pbN1_14040 [cheBR] -> pbN1_18190 [aer] group (methylation)
- Succinate/Fumarate is linked to dctS (relation type not given)
- dctS -> dctR (phosphorylation)
- dctR => dctP1 group (dctP1, dctP2, dctP3, dctP4, dctP5, dctP6, dctP7, dctP8, dctP9, dctP10); dctQ1 group (dctQ1, dctQ2, dctQ3, dctQ4, dctQ5, dctQ6); dctM1 group (dctM1, dctM2, dctM5, dctM7, dctM8)
- pbN1_05110 [algZ] -> pbN1_10480 [algR] (phosphorylation)
- Oxygen is linked to ediS1/pbN1_42000 [fixL] (relation type not given)
- rpoN1/rpoN2 => pbN1_08720 [flrB]
- pbN1_08720 [flrB] -> pbN1_08710 [flrC] (phosphorylation)
- pbN1_27420 [rpfG] ..> rpoN1/rpoN2
- pbN1_23160 [two-component system, sensor histidine kinase] -> pbN1_27430 [hptB] (phosphorylation)
- flgM -| fliA

Genes
- phoB (pbN1_18620): Phosphate regulon transcriptional regulatory protein [K07657]
- pbN1_31630: Two component system response regulator, CheY-like superfamily [K07658]
- pstS1 (pbN1_01960): Phosphate-binding protein [K02040]
- pstS2 (pbN1_06810): Phosphate-binding protein [K02040]
- pbN1_39990: Two component system sensor histidine kinase [K07638; EC 2.7.13.3]
- pbN1_39980: Two component system response regulator, CheY-like superfamily [K07659]
- degP1 (pbN1_03090): Periplasmic serine endoprotease [K04771; EC 3.4.21.107]
- degP3 (pbN1_18320): Periplasmic serine endoprotease [K04771; EC 3.4.21.107]
- pbN1_12920: Two component system sensor histidine kinase [K07644; EC 2.7.13.3]
- pbN1_12930: Two component system response regulator, CheY-like superfamily [K07665]
- pbN1_14120: Outer membrane efflux protein [K07796]
- pbN1_14130: RND efflux pump, membrane fusion protein [K07798]
- cusA1 (pbN1_14140): Cation efflux system protein [K07787]
- pbN1_37740: Two component system sensor histidine kinase [K07645; EC 2.7.13.3]
- pbN1_37750: Two component system response regulator, CheY-like superfamily [K07666]
- flhD (pbN1_07800): Flagellar transcriptional activator [K02403]
- flhC (pbN1_07790): Flagellar transcriptional activator [K02402]
- pbN1_08590: Flagellin domain-containing protein [K02406]
- fliA (pbN1_30800): RNA polymerase sigma factor FliA [K02405]
- motA1 (pbN1_07780): Flagellar motor rotation protein MotA [K02556]
- motA2 (pbN1_30810): Flagellar motor rotation protein MotA [K02556]
- pbN1_22570: Putative sensor histidine kinase [K07646; EC 2.7.13.3]
- pbN1_22560: Two component system response regulator, CheY-like superfamily [K07667]
- pbN1_27800: putative cytochrome oxidase assembly protein, CtaA family [K02259; EC 1.17.99.9]
- dnaA (pbN1_17810): Chromosomal replication initiator protein [K02313]
- pbN1_41120: HpcH/HpaI aldolase/citrate lyase domain-containing protein [K01644; EC 4.1.3.34]
- pbN1_05110: two component system sensor histidine kinase [K08082; EC 2.7.13.3]
- pbN1_10480: Two component system response regulator, CheY-like superfamily [K08083]
- narX1 (pbN1_21220): two component system nitrate/nitrite sensor histidine kinase [K07673; EC 2.7.13.3]
- narQ (pbN1_38010): Nitrate/nitrite sensor protein [K07673; EC 2.7.13.3]
- narL (pbN1_21230): two component system nitrate/nitrite response regulator protein [K07684]
- pbN1_22820: Putative transcriptional regulator, LuxR family [K07684]
- narP (pbN1_38000): Nitrate/nitrite response regulator protein [K07684]
- ebdA (pbN1_00050): Ethylbenzene dehydrogenase, alpha subunit [K00370; EC 1.7.5.1, 1.7.99.-]
- narG (pbN1_38050): Respiratory nitrate reductase, alpha subunit [K00370; EC 1.7.5.1, 1.7.99.-]
- narH (pbN1_38040): Respiratory nitrate reductase, beta subunit [K00371; EC 1.7.5.1, 1.7.99.-]
- narI (pbN1_38020): Respiratory nitrate reductase, gamma subunit [K00374; EC 1.7.5.1, 1.7.99.-]
- narJ (pbN1_38030): Respiratory nitrate reductase, chaperone [K00373]
- narX2 (pbN1_36810): two component system nitrate/nitrite sensor histidine kinase [K07675; EC 2.7.13.3]
- pbN1_36800: Transcriptional regulator, LuxR family [K07689]
- flp1 (pbN1_22740): Flp/Fap pilin component family protein [K02651]
- flp2 (pbN1_22750): Flp/Fap pilin component family protein [K02651]
- cpaB (pbN1_22710): Pilus assembly protein [K02279]
- pbN1_22700: Type II/III secretion system family protein [K02280]
- pbN1_22650: Two component system response regulator, CheY-like superfamily [K02282]
- pbN1_22640: Putative secretion ATPase protein, similar to bacterial type II secretion system protein E [K02283; EC 7.4.2.8]
- pbN1_22630: Type II secretion system F domain-containing protein [K12510]
- pbN1_22620: Type II secretion system F domain-containing protein [K12511]
- glnD (pbN1_35880): Bifunctional uridylyltransferase/uridylyl-removing enzyme [K00990; EC 2.7.7.59]
- glnB2 (pbN1_21460): Nitrogen regulatory protein P-II [K04751]
- glnB3 (pbN1_34090): Nitrogen regulatory protein P-II [K04751]
- ntrB (pbN1_11870): Nitrogen regulation protein NR(II) [K07708; EC 2.7.13.3]
- ntrC (pbN1_11880): Nitrogen regulation protein NR(I) [K07712]
- pbN1_17720: Two component system sensor histidine kinase [K13598; EC 2.7.13.3]
- pbN1_17710: Two component system response regulator, sigma-54 specific [K13599]
- pbN1_16930: Two component system sensor histidine kinase [K07709; EC 2.7.13.3]
- pbN1_16960: Two component system sensor histidine kinase [K07709; EC 2.7.13.3]
- pbN1_16950: Two component system response regulator, sigma-54 specific [K07713]
- pbN1_22410: PAS modulated transcriptional regulator, sigma-54-specific (Fis-type) [K07713]
- pbN1_39600: Two component system response regulator, sigma-54 specific [K07714]
- pbN1_01670: 3-oxoacid-CoA-transferase, alpha subunit [K01034; EC 2.8.3.8, 2.8.3.9]
- pbN1_01660: 3-oxoacid-CoA-transferase, beta subunit [K01035; EC 2.8.3.8, 2.8.3.9]
- pbN1_04080: Putative thiolase [K00626; EC 2.3.1.9]
- thlA5 (pbN1_04640): Acetyl-CoA acetyltransferase [K00626; EC 2.3.1.9]
- fadA2 (pbN1_15040): 3-keto-acyl-CoA-thiolase [K00626; EC 2.3.1.9]
- pbN1_22170: Acetyl-CoA C-acyltransferase [K00626; EC 2.3.1.9]
- thlA6 (pbN1_32790): Acetyl-CoA acetyltransferase [K00626; EC 2.3.1.9]
- pbN1_41990: Putative thiolase [K00626; EC 2.3.1.9]
- pbN1_23890: Two component system sensor histidine kinase [K02668; EC 2.7.13.3]
- pbN1_23900: Sigma54-dependent transcriptional regulator [K02667]
- rpoN1 (pbN1_15800): RNA polymerase sigma-54 factor [K03092]
- rpoN2 (pbN1_34550): RNA polymerase sigma-54 factor [K03092]
- pilA1 (pbN1_12750): Fimbrial protein [K02650]
- pilA2 (pbN1_24000): Fimbrial protein [K02650]
- pbN1_09290: two component system sensor histidine kinase [K07711; EC 2.7.13.3]
- pbN1_09310: Two component system response regulator, CheY-like superfamily [K07715]
- pbN1_25870: [NiFe]-hydrogenase-like superfamily protein [K23549; EC 1.12.99.6]
- cheR (pbN1_07760): Chemotaxis protein methyltransferase [K00575; EC 2.1.1.80]
- pbN1_30460: Putative chemotaxis protein methyltransferase [K00575; EC 2.1.1.80]
- pbN1_14040: Putative chemotaxis protein methyltransferase [K13924; EC 2.1.1.80, 3.1.1.61]
- pbN1_02320: Methyl-accepting chemotaxis protein [K03406]
- pbN1_04830: Methyl-accepting chemotaxis protein [K03406]
- pbN1_06040: Methyl-accepting chemotaxis protein, signaling domain-containing [K03406]
- pbN1_22250: Methyl-accepting chemotaxis protein, signaling domain-containing [K03406]
- pbN1_23770: Methyl-accepting chemotaxis protein, signaling domain-containing [K03406]
- pbN1_31980: Methyl-accepting chemotaxis protein, signaling domain-containing [K03406]
- pbN1_34910: Methyl-accepting chemotaxis protein, signaling domain-containing [K03406]
- pbN1_18190: Methyl-accepting chemotaxis protein, signaling domain-containing [K03776]
- cheA (pbN1_07700): Chemotaxis protein [K03407; EC 2.7.13.3]
- cheY (pbN1_07720): Chemotaxis protein [K03413]
- cheB (pbN1_07750): Chemotaxis protein glutamate methylersterase [K03412; EC 3.1.1.61, 3.5.1.44]
- pbN1_07730: Chemotaxis protein CheV-like [K03415]
- pbN1_07740: Putative chemotaxis response regulator CheV [K03415]
- pilJ (pbN1_25630): Twitching motility transmembrane protein [K02660]
- pilI (pbN1_25640): Twitching motility protein [K02659]
- pilL (pbN1_25620): Type IV pilus hybrid sensor kinase/response regulator [K06596]
- pilG (pbN1_25660): Type IV pilus response regulator, CheY-like [K02657]
- pilH (pbN1_25650): Type IV pilus response regulator, CheY-like [K02658]
- pbN1_39890: Two component system response regulator, CheY-like superfamily [K11443]
- dctS (pbN1_27310): C4-dicarboxylate transport sensor protein [K11711; EC 2.7.13.3]
- dctR (pbN1_27300): C4-dicarboxylate transport transcriptional regulatory protein [K11712]
- dctP1 (pbN1_03850): TRAP transporter solute receptor [K11688]
- dctP2 (pbN1_05730): TRAP transporter solute receptor [K11688]
- dctP3 (pbN1_09560): TRAP transporter solute receptor [K11688]
- dctP4 (pbN1_09570): TRAP transporter solute receptor [K11688]
- dctP5 (pbN1_13240): TRAP transporter solute receptor [K11688]
- dctP6 (pbN1_18980): TRAP transporter solute receptor [K11688]
- dctP7 (pbN1_27320): TRAP transporter solute receptor [K11688]
- dctP8 (pbN1_30660): TRAP transporter solute receptor [K11688]
- dctP9 (pbN1_38850): TRAP transporter solute receptor [K11688]
- dctP10 (pbN1_41210): TRAP transporter solute receptor [K11688]
- dctQ1 (pbN1_03840): TRAP transporter, small membrane protein [K11689]
- dctQ2 (pbN1_09580): TRAP transporter, small membrane protein [K11689]
- dctQ3 (pbN1_13210): TRAP transporter, small membrane protein [K11689]
- dctQ4 (pbN1_27330): TRAP transporter, small membrane protein [K11689]
- dctQ5 (pbN1_38840): TRAP transporter, small membrane protein [K11689]
- dctQ6 (pbN1_41230): TRAP transporter, small membrane protein [K11689]
- dctM1 (pbN1_03830): C4-dicarboxylate TRAP transporter, large permease [K11690]
- dctM2 (pbN1_09590): C4-dicarboxylate TRAP transporter, large permease [K11690]
- dctM5 (pbN1_27340): C4-dicarboxylate TRAP transporter, large permease [K11690]
- dctM7 (pbN1_38830): C4-dicarboxylate TRAP transporter, large permease [K11690]
- dctM8 (pbN1_41220): C4-dicarboxylate TRAP transporter, large permease [K11690]
- ediS1 (pbN1_00180): Two component system sensor histidine kinase [K14986; EC 2.7.13.3]
- pbN1_42000: Putative two component system sensor histidine kinase, EdiS2 [K14986; EC 2.7.13.3]
- pbN1_08720: two component system sensor histidine kinase, PAS domain-containing [K10942; EC 2.7.13.3]
- pbN1_08710: Sigma54-dependent transcriptional regulator [K10943]
- gltL (pbN1_08410): Glutamate/aspartate transport ATP-binding protein [K10004; EC 7.4.2.1]
- gltK (pbN1_08420): Glutamate/aspartate transport system permease protein [K10002]
- gltJ (pbN1_08430): Glutamate/aspartate transport system permease protein [K10003]
- gltI (pbN1_08440): Glutamate/aspartate periplasmic-binding protein [K10001]
- pbN1_27420: Response regulator receiver domain-containing protein [K13815]
- pbN1_34120: Putative transcriptional regulator [K10914]
- petA (pbN1_10660): Ubiquinol-cytochrome c reductase, iron-sulfur subunit [K00411; EC 7.1.1.8]
- petB (pbN1_10650): Cytochrome b [K00412]
- petC (pbN1_10640): Cytochrome c I [K00413]
- nirM (pbN1_25430): Cytochrome c-551 [K08738]
- pbN1_31260: Double Cache domain 2-containing protein [K08738]
- pbN1_41620: Cytochrome c family protein [K08738]
- ccoN (pbN1_05040): Cytochrome c oxidase accessory protein, cbb3-type, N subunit [K00404; EC 7.1.1.9]
- ccoO (pbN1_05030): Cytochrome c oxidase accessory protein, cbb3-type, O subunit [K00405]
- ccoQ (pbN1_05020): Cytochrome c oxidase accessory protein, cbb3-type, Q Subunit [K00407]
- ccoP (pbN1_05010): Cytochrome c oxidase accessory protein, cbb3-type, P subunit [K00406]
- cydA (pbN1_07960): Cytochrome bd-I ubiquinol oxidase, subunit I [K00425; EC 7.1.1.7]
- cydB (pbN1_07970): Cytochrome bd-I ubiquinol oxidase, subunit II [K00426; EC 7.1.1.7]
- pbN1_26160: Outer membrane protein, TolC family [K12340]
- pbN1_27880: putative polysaccharide export protein [K01991]
- pbN1_35120: Putative exopolysaccharide export protein [K01991]
- epsE (pbN1_39050): Putative polysaccharide export protein [K01991]
- pbN1_03300: Low molecular weight phosphotyrosine protein phosphatase [K25307; EC 3.1.3.48]
- pbN1_27930: UDP-N-acetylglucosamine II-epimerase, WecB-like [K01791; EC 5.1.3.14]
- eglA (pbN1_39100): Endoglucanase [K01179; EC 3.2.1.4]
- pbN1_23160: Two component system fusion protein (sensory histidine kinase and response regulator) [K20975; EC 2.7.13.3]
- pbN1_27430: Two component system fusion protein (sensory histidine kinase and response regulator) [K20976]
- flgM (pbN1_09000): Flagellar biosynthesic anti-sigma factor [K02398]
- thlA1 (pbN1_02400): Acetyl-CoA acetyltransferase [K00626; EC 2.3.1.9]

Name of this pathway: Two-component system - Aromatoleum bremense
KEGG pathway abre02020
Class: Environmental Information Processing > Signal transduction
